Phospholipid desaturation in Linum usitatissimum

Organism: Linum usitatissimum. PlantSEED functional roles with their genes and reactions; genes were assigned by protein similarity to curated Arabidopsis enzymes.

Omega-6 oleate desaturase (EC 1.14.19.-)
  genes: Lus10021046, Lus10004175, Lus10004178, Lus10021050, Lus10021048, Lus10004176, Lus10029284, Lus10021045, Lus10012008, Lus10004180, Lus10021049, Lus10021047, Lus10029283, Lus10021051, Lus10004181, Lus10004177, Lus10012007
  1-(9Z-octadecenoyl)-2-(9Z,12Z-octadecadienoyl)-sn-glycero-3-phosphocholine <=> 2 H+ + 1,2-(9Z,12Z-octadecadienoyl)-sn-glycero-3-phosphocholine
  1,2-(9Z-octadecenoyl)-sn-glycero-3-phosphocholine <=> 2 H+ + 1-18:2-2-18:1-phosphatidylcholine
  1-Hexadecanoyl-2-(9Z-octadecenoyl)-sn-glycero-3-phosphocholine <=> 2 H+ + 1-16:0-2-18:2-phosphatidylcholine
  1,2-(9Z-octadecenoyl)-sn-glycero-3-phosphocholine <=> 2 H+ + 1-(9Z-octadecenoyl)-2-(9Z,12Z-octadecadienoyl)-sn-glycero-3-phosphocholine
  1-(9Z-octadecenoyl)-2-(9Z,12Z,15Z-octadecatrienoyl)-sn-glycero-3-phosphocholine <=> 2 H+ + 1-(9Z,12Z-octadecadienoyl)-2-(9Z,12Z,15Z-octadecatrienoyl)-sn-glycero-3-phosphocholine
  1-18:3-2-18:1-phosphatidylcholine <=> 2 H+ + 1-18:3-2-18:2-phosphatidylcholine
  1-18:2-2-18:1-phosphatidylcholine <=> 2 H+ + 1,2-(9Z,12Z-octadecadienoyl)-sn-glycero-3-phosphocholine
Omega-3 linoleate desaturase (EC 1.14.19.-)
  genes: Lus10036184, Lus10038321, Lus10018245, Lus10040660
  1-18:3-2-18:2-phosphatidylcholine <=> 2 H+ + 1,2-(9Z,12Z,15Z-octadecatrienoyl)-sn-glycero-3-phosphocholine
  1,2-(9Z,12Z-octadecadienoyl)-sn-glycero-3-phosphocholine <=> 2 H+ + 1-18:3-2-18:2-phosphatidylcholine
  1-18:2-2-18:1-phosphatidylcholine <=> 2 H+ + 1-18:3-2-18:1-phosphatidylcholine
  1,2-(9Z,12Z-octadecadienoyl)-sn-glycero-3-phosphocholine <=> 2 H+ + 1-(9Z,12Z-octadecadienoyl)-2-(9Z,12Z,15Z-octadecatrienoyl)-sn-glycero-3-phosphocholine
  1-16:0-2-18:2-phosphatidylcholine <=> 2 H+ + 1-16:0-2-18:3-phosphatidylcholine
  1-(9Z-octadecenoyl)-2-(9Z,12Z-octadecadienoyl)-sn-glycero-3-phosphocholine <=> 2 H+ + 1-(9Z-octadecenoyl)-2-(9Z,12Z,15Z-octadecatrienoyl)-sn-glycero-3-phosphocholine
  1-(9Z,12Z-octadecadienoyl)-2-(9Z,12Z,15Z-octadecatrienoyl)-sn-glycero-3-phosphocholine <=> 2 H+ + 1,2-(9Z,12Z,15Z-octadecatrienoyl)-sn-glycero-3-phosphocholine
FAD4-type (trans) fatty acid desaturase (EC 1.14.19.-)
  genes: Lus10017089, Lus10037808
  1-(9Z,12Z-octadecadienoyl)-2-hexadecanoyl-sn-glycero-3-phospho-(1'-sn-glycerol) <=> 2 H+ + 1-(9Z,12Z-octadecadienoyl)-2-(3E-hexadecenoyl)-sn-glycero-3-phospho-(1'-sn-glycerol)
  1-18:1-2-16:0-phosphatidylglycerol <=> 2 H+ + 1-(9Z-octadecenoyl)-2-(3E-hexadecenoyl)-sn-glycero-3-phospho-(1'-sn-glycerol)
  1-(9Z,12Z,15Z-octadecatrienoyl)-2-hexadecanoyl-sn-glycero-3-phospho-(1'-sn-glycerol) <=> 2 H+ + 1-(9Z,12Z,15Z-octadecatrienoyl)-2-(3E-hexadecenoyl)-sn-glycero-3-phospho-(1'-sn-glycerol)
Omega-6 fatty acid desaturase (EC 1.14.19.-)
  genes: Lus10035831, Lus10036613, Lus10021046, Lus10004175, Lus10004178, Lus10021050, Lus10021048, Lus10004176, Lus10029284, Lus10021045, Lus10012008, Lus10004180, Lus10021049, Lus10021047, Lus10029283, Lus10021051, Lus10004181, Lus10004177, Lus10012007
  O2 + Donor-H2 + Oleoyl-groups <=> 2 H2O + Acceptor + Linoleoyl-groups
  1-(9Z-octadecenoyl)-2-(7Z,10Z-hexadecadienoyl)-3-O-beta-D-galactosyl-sn-glycerol <=> 2 H+ + 1-(9Z,12Z-octadecadienoyl)-2-(7Z,10Z-hexadecadienoyl)-3-O-beta-D-galactosyl-sn-glycerol
  1-(9Z,12Z,15Z-octadecatrienoyl)-2-(7Z-hexadecenoyl)-3-O-beta-D-galactosyl-sn-glycerol <=> 2 H+ + 1-(9Z,12Z,15Z-octadecatrienoyl)-2-(7Z,10Z-hexadecadienoyl)-3-O-beta-D-galactosyl-sn-glycerol
  1-(9Z-octadecenoyl)-2-(7Z,10Z,13Z-hexadecatrienoyl)-3-O-beta-D-galactosyl-sn-glycerol <=> 2 H+ + 1-(9Z,12Z-octadecadienoyl)-2-(7Z,10Z,13Z-hexadecatrienoyl)-3-O-beta-D-galactosyl-sn-glycerol
  1-18:1-2-16:0-digalactosyldiacylglycerol <=> 2 H+ + 1-18:2-2-16:0-digalactosyldiacylglycerol
  1-(9Z-octadecenoyl)-2-(7Z-hexadecenoyl)-3-O-beta-D-galactosyl-sn-glycerol, <=> 2 H+ + 1-(9Z,12Z-octadecadienoyl)-2-(7Z-hexadecenoyl)-3-O-beta-D-galactosyl-sn-glycerol
  1-(9Z-octadecenoyl)-2-(7Z-hexadecenoyl)-3-O-beta-D-galactosyl-sn-glycerol, <=> 2 H+ + 1-(9Z-octadecenoyl)-2-(7Z,10Z-hexadecadienoyl)-3-O-beta-D-galactosyl-sn-glycerol
  1-(9Z-octadecenoyl)-2-(3E-hexadecenoyl)-sn-glycero-3-phospho-(1'-sn-glycerol) <=> 2 H+ + 1-(9Z,12Z-octadecadienoyl)-2-(3E-hexadecenoyl)-sn-glycero-3-phospho-(1'-sn-glycerol)
  1-(9Z,12Z-octadecadienoyl)-2-(7Z-hexadecenoyl)-3-O-beta-D-galactosyl-sn-glycerol <=> 2 H+ + 1-(9Z,12Z-octadecadienoyl)-2-(7Z,10Z-hexadecadienoyl)-3-O-beta-D-galactosyl-sn-glycerol
  1-(9Z-octadecenoyl)-2-hexadecanoyl-3-O-beta-D-galactosyl-sn-glycerol <=> 2 H+ + 1-(9Z,12Z-octadecadienoyl)-2-hexadecanoyl-3-O-beta-D-galactosyl-sn-glycerol
  1-18:1-2-16:0-phosphatidylglycerol <=> 2 H+ + 1-(9Z,12Z-octadecadienoyl)-2-hexadecanoyl-sn-glycero-3-phospho-(1'-sn-glycerol)
Omega-3 fatty acid desaturase (EC 1.14.19.-)
  genes: Lus10005039, Lus10027809, Lus10036184, Lus10038321, Lus10018245, Lus10040660
  1,2-(9Z,12Z-octadecadienoyl)-3-O-beta-D-galactosyl-sn-glycerol <=> 2 H+ + 1-(9Z,12Z-octadecadienoyl)-2-(9Z,12Z,15Z-octadecatrienoyl)-3-O-beta-D-galactosyl-sn-glycerol
  1-16:0-2-18:2-digalactosyldiacylglycerol <=> 2 H+ + 1-16:0-2-18:3-digalactosyldiacylglycerol
  1-(9Z,12Z-octadecadienoyl)-2-hexadecanoyl-3-O-beta-D-galactosyl-sn-glycerol <=> 2 H+ + 1-(9Z,12Z,15Z-octadecatrienoyl)-2-hexadecanoyl-3-O-beta-D-galactosyl-sn-glycerol
  1-(9Z,12Z-octadecadienoyl)-2-(7Z,10Z-hexadecadienoyl)-3-O-beta-D-galactosyl-sn-glycerol <=> 2 H+ + 1-(9Z,12Z,15Z-octadecatrienoyl)-2-(7Z,10Z-hexadecadienoyl)-3-O-beta-D-galactosyl-sn-glycerol
  1-(9Z,12Z-octadecadienoyl)-2-(9Z,12Z,15Z-octadecatrienoyl)-3-O-beta-D-galactosyl-sn-glycerol <=> 2 H+ + 1,2-(9Z,12Z,15Z-octadecatrienoyl)-3-O-beta-D-galactosyl-sn-glycerol
  1-18:2-2-16:0-digalactosyldiacylglycerol <=> 2 H+ + 1-18:3-2-16:0-digalactosyldiacylglycerol
  1-(9Z,12Z-octadecenoyl)-2-(9Z,12Z,15Z-octadecatrienoyl)-3-O-[alpha-D-galactosyl-(1->6)-O-beta-D-galactosyl]-sn-glycerol <=> 2 H+ + 1,2-(9Z,12Z,15Z-octadecatrienoyl)-3-O-[alpha-D-galactosyl-(1->6)-O-beta-D-galactosyl]-sn-glycerol
  1,2-(9Z,12Z-octadecadienoyl)-3-O-[alpha-D-galactosyl-(1->6)-O-beta-D-galactosyl]-sn-glycerol <=> 2 H+ + 1-18:3-2-18:2-digalactosyldiacylglycerol
  1-(9Z,12Z-octadecadienoyl)-2-(7Z-hexadecenoyl)-3-O-beta-D-galactosyl-sn-glycerol <=> 2 H+ + 1-(9Z,12Z,15Z-octadecatrienoyl)-2-(7Z-hexadecenoyl)-3-O-beta-D-galactosyl-sn-glycerol
  1,2-(9Z,12Z-octadecadienoyl)-3-O-[alpha-D-galactosyl-(1->6)-O-beta-D-galactosyl]-sn-glycerol <=> 2 H+ + 1-(9Z,12Z-octadecenoyl)-2-(9Z,12Z,15Z-octadecatrienoyl)-3-O-[alpha-D-galactosyl-(1->6)-O-beta-D-galactosyl]-sn-glycerol
  1-(9Z,12Z-octadecadienoyl)-2-(7Z,10Z-hexadecadienoyl)-3-O-beta-D-galactosyl-sn-glycerol <=> 2 H+ + 1-(9Z,12Z-octadecadienoyl)-2-(7Z,10Z,13Z-hexadecatrienoyl)-3-O-beta-D-galactosyl-sn-glycerol
  1-(9Z,12Z-octadecadienoyl)-2-hexadecanoyl-sn-glycero-3-phospho-(1'-sn-glycerol) <=> 2 H+ + 1-(9Z,12Z,15Z-octadecatrienoyl)-2-hexadecanoyl-sn-glycero-3-phospho-(1'-sn-glycerol)
  1-(9Z,12Z,15Z-octadecatrienoyl)-2-(7Z,10Z-hexadecadienoyl)-3-O-beta-D-galactosyl-sn-glycerol <=> 2 H+ + 1-(9Z,12Z,15Z-octadecatrienoyl)-2-(7Z,10Z,13Z-hexadecatrienoyl)-3-O-beta-D-galactosyl-sn-glycerol
  1-(9Z,12Z-octadecadienoyl)-2-(3E-hexadecenoyl)-sn-glycero-3-phospho-(1'-sn-glycerol) <=> 2 H+ + 1-(9Z,12Z,15Z-octadecatrienoyl)-2-(3E-hexadecenoyl)-sn-glycero-3-phospho-(1'-sn-glycerol)
  1,2-(9Z,12Z-octadecadienoyl)-3-O-beta-D-galactosyl-sn-glycerol <=> 2 H+ + 1-18:3-2-18:2-monogalactosyldiacylglycerol
  1-18:3-2-18:2-monogalactosyldiacylglycerol <=> 2 H+ + 1,2-(9Z,12Z,15Z-octadecatrienoyl)-3-O-beta-D-galactosyl-sn-glycerol
  1-(9Z-octadecenoyl)-2-(7Z,10Z-hexadecadienoyl)-3-O-beta-D-galactosyl-sn-glycerol <=> 2 H+ + 1-(9Z-octadecenoyl)-2-(7Z,10Z,13Z-hexadecatrienoyl)-3-O-beta-D-galactosyl-sn-glycerol
  1-18:3-2-18:2-digalactosyldiacylglycerol <=> 2 H+ + 1,2-(9Z,12Z,15Z-octadecatrienoyl)-3-O-[alpha-D-galactosyl-(1->6)-O-beta-D-galactosyl]-sn-glycerol
  1-(9Z,12Z-octadecadienoyl)-2-(7Z,10Z,13Z-hexadecatrienoyl)-3-O-beta-D-galactosyl-sn-glycerol <=> 2 H+ + 1-(9Z,12Z,15Z-octadecatrienoyl)-2-(7Z,10Z,13Z-hexadecatrienoyl)-3-O-beta-D-galactosyl-sn-glycerol

Class: Lipids

MetaCyc pathways covered: phospholipid desaturation